L-methionine biosynthesis via de novo pathway in Blastomonas natatoria

Class: Amino-acid biosynthesis. Proteins placed by automatic annotation (unreviewed entries).

Sub-pathway: L-homocysteine from O-succinyl-L-homoserine
Step 1 of 1. Genes: metZ (C7451_11074, A0A2V3UVX5)
  O-succinyl-L-homoserine + hydrogen sulfide = L-homocysteine + succinate [RHEA:27826]

Sub-pathway: L-homoserine from L-aspartate
Step 1 of 3: aspartate kinase (EC 2.7.2.4). Genes: C7451_11097 (A0A2V3UVU3)
  L-aspartate + ATP = 4-phospho-L-aspartate + ADP [RHEA:23776]
Step 2 of 3: aspartate-semialdehyde dehydrogenase (EC 1.2.1.11). Genes: asd (C7451_11294, A0A2V3UUR7)
  L-aspartate 4-semialdehyde + phosphate + NADP(+) = 4-phospho-L-aspartate + NADPH + H(+) [RHEA:24284]

Sub-pathway: O-acetyl-L-homoserine from L-homoserine
Step 1 of 1: homoserine O-acetyltransferase (EC 2.3.1.31). Genes: metXA (C7451_1033, A0A2V3VAW9)
  L-homoserine + acetyl-CoA = O-acetyl-L-homoserine + CoA [RHEA:13701]

Not placed at a step:
Other members. Genes: C7451_108206 (A0A2V3V0C0)
